Organism: Crocosphaera subtropica ATCC 51142. Proteins placed by automatic annotation (unreviewed entries).

Sub-pathway: L-serine from 3-phospho-D-glycerate
Step 1 of 3: phosphoglycerate dehydrogenase (EC 1.1.1.95); 2-oxoglutarate reductase (EC 1.1.1.399). Genes: serA (cce_2134, B1WNQ5)
  (2R)-3-phosphoglycerate + NAD(+) = 3-phosphooxypyruvate + NADH + H(+) [RHEA:12641]
  (R)-2-hydroxyglutarate + NAD(+) = 2-oxoglutarate + NADH + H(+) [RHEA:49612]

Pathway: L-serine biosynthesis (amino-acid biosynthesis) in Crocosphaera subtropica ATCC 51142.
